One subsystem of EMBL GEMs Bordetella trematum H044680328, a genome-scale metabolic model of Bordetella trematum H044680328: 3 reactions and 8 genes.
The model file names no subsystems; reactions are grouped by the subsystem or pathway that their identifiers have in BiGG, VMH, KEGG or MetaCyc, so a group may be only a fragment of its pathway.

1. Glycolate oxidase, EC 1.1.3.15
   Glycolate + O2 => Glyoxylate + Hydrogen peroxide  (cytosol)
   Genes: DY259_RS01725 [WP_025515318_1] or (DY259_RS08395 [WP_025514538_1] and glcE [WP_033534884_1] and glcF [WP_063492364_1])

2. Glyoxylate oxidase
   Glyoxylate + H2O + NAD+ => 2 H+ + NADH + Oxalate  (cytosol)
   Genes: adh [WP_025512855_1] or DY259_RS00110 [WP_025514920_1] or DY259_RS08585 [WP_063492640_1]

3. Glycine oxidase, EC 1.4.3.19, 1.4.3.3
   Glycine + H2O + O2 => Glyoxylate + Hydrogen peroxide + Ammonium  (cytosol)
   Genes: DY259_RS00135 [WP_025514925_1]

Subsystem: Glyoxylate and dicarboxylate metabolism